Teichoic acid biosynthesis - Claveliimonas bilis
KEGG pathway cbil00552
Organism: Claveliimonas bilis (Prokaryotes > Bacteria > Clostridia > Claveliimonas)
Projected from a reference pathway through KEGG orthologs, so not all of it need apply to this organism.
Class: Metabolism > Glycan biosynthesis and metabolism

[Reactions]
* CDP-choline + (FucNAc4N)1 (GalNAc)2 (Glc)1 (Rib-ol)1 (P)1 (PP-Und)1 => (Cho)1 (FucNAc4N)1 (GalNAc)2 (Glc)1 (Rib-ol)1 (P)2 (PP-Und)1. CDP-choline + G13199 <=> CMP + G13200 (R12821, EC 2.7.8.-). Catalysed by lipopolysaccharide cholinephosphotransferase: licD1 (EUBC25_03840).
* di-trans,poly-cis-Undecaprenyl diphosphate => di-trans,poly-cis-Undecaprenyl phosphate. di-trans,poly-cis-Undecaprenyl diphosphate + H2O <=> di-trans,poly-cis-Undecaprenyl phosphate + Orthophosphate (R05627, EC 3.6.1.27). Catalysed by undecaprenyl-diphosphatase: uppP (EUBC25_08510).

[Other genes on the map]
* EUBC25_03600: LytR family transcriptional regulator [K01005; EC 2.7.8.-]
